Lipopolysaccharide biosynthesis in Acetobacter senegalensis

Class: Bacterial outer membrane biogenesis. Proteins placed by automatic annotation (unreviewed entries).

Member: 3-deoxy-8-phosphooctulonate synthase (EC 2.5.1.55). Genes: kdsA (ASN_3621, A0A0U5FST4)
  D-arabinose 5-phosphate + phosphoenolpyruvate + H2O = 3-deoxy-alpha-D-manno-2-octulosonate-8-phosphate + phosphate [RHEA:14053]
